L-threonine biosynthesis

Organism: Zea mays CML333
Source: MaizeGDB_E2P2_CML333 E2P2 pathway table (computationally predicted pathway/genome database)

Identifier: HOMOSER-THRESYN-PWY
Pathway class: L-threonine Biosynthesis
Linked pathways: L-threonine -> L-isoleucine biosynthesis I (from threonine); L-homoserine -> L-homoserine biosynthesis
Evidence in the reference record: experimental

Summary (from the reference record of this pathway):
General Background: The amino-acid L-aspartate is central to the synthesis of several other amino-acids (see superpathway of lysine, threonine and methionine biosynthesis II), amongst those is L-threonine. Although the pathway presented here starts from L-homoserine, the branch point in aspartate metabolism leading to threonine is O-phospho-L-homoserine. The conversion of L-homoserine into L-threonine involves two enzymes: homoserine kinase and threonine synthase. Both of these steps are catalyzed in the chloroplast.

Steps:
1. L-homoserine + ATP => H+ + O-phospho-L-homoserine + ADP (EC 2.7.1.39; HOMOSERKIN-RXN)
   enzyme: homoserine kinase, encoded by Zm00026ab262390
2. O-phospho-L-homoserine + H2O => phosphate + L-threonine (EC 4.2.3.1; THRESYN-RXN)
   enzyme: threonine synthase, encoded by Zm00026ab088760, Zm00026ab157010, Zm00026ab287300, Zm00026ab287310, Zm00026ab297940, Zm00026ab442360

Genes (7): Zm00026ab262390, Zm00026ab088760, Zm00026ab157010, Zm00026ab287300, Zm00026ab287310, Zm00026ab297940, Zm00026ab442360
